MapMan bin: Protein biosynthesis > organelle machinery > mitochondrial ribosome biogenesis > large ribosomal subunit proteome > component bL36m
Species: Chenopodium quinoa
Database: MapMan bin assignment (MapMan store resource 546)
Identifier: 17.6.1.2.30
Parent bin: Protein biosynthesis > organelle machinery > mitochondrial ribosome biogenesis > large ribosomal subunit proteome

Genes assigned to this bin (2):
- aur62011139-ra
- aur62013349-ra
